Tetrahydrofolate interconversion in Streptomyces variegatus

Class: One-carbon metabolism. Proteins placed by automatic annotation (unreviewed entries).

Member: glycine hydroxymethyltransferase (EC 2.1.2.1). Genes: glyA (UK15_31455, A0A0M2GDT9), glyA (UK15_24605, A0A0M2GM42), glyA (UK15_03930, A0A0M2GZB8)
  (6R)-5,10-methylene-5,6,7,8-tetrahydrofolate + glycine + H2O = (6S)-5,6,7,8-tetrahydrofolate + L-serine [RHEA:15481]
Member: methylenetetrahydrofolate reductase (NADH) (EC 1.5.1.54); methylenetetrahydrofolate reductase [NAD(P)H] (EC 1.5.1.20). Genes: UK15_09825 (A0A0M2GWB7)
  (6S)-5-methyl-5,6,7,8-tetrahydrofolate + NAD(+) = (6R)-5,10-methylene-5,6,7,8-tetrahydrofolate + NADH + H(+) [RHEA:19821]
Member: methenyltetrahydrofolate cyclohydrolase (EC 3.5.4.9); methylenetetrahydrofolate dehydrogenase (NADP(+)) (EC 1.5.1.5). Genes: folD (UK15_03815, A0A0M2GYY6)
  (6R)-5,10-methenyltetrahydrofolate + H2O = (6R)-10-formyltetrahydrofolate + H(+) [RHEA:23700]
  (6R)-5,10-methylene-5,6,7,8-tetrahydrofolate + NADP(+) = (6R)-5,10-methenyltetrahydrofolate + NADPH [RHEA:22812]
